(R)-pantothenate biosynthesis in Varunaivibrio sulfuroxidans

Class: Cofactor biosynthesis. Proteins placed by automatic annotation (unreviewed entries).

Sub-pathway: (R)-pantoate from 3-methyl-2-oxobutanoate
Step 1 of 2: 3-methyl-2-oxobutanoate hydroxymethyltransferase (EC 2.1.2.11). Genes: panB (EDD55_101331, A0A4R3JFT7)
  (6R)-5,10-methylene-5,6,7,8-tetrahydrofolate + 3-methyl-2-oxobutanoate + H2O = 2-dehydropantoate + (6S)-5,6,7,8-tetrahydrofolate [RHEA:11824]

Sub-pathway: (R)-pantothenate from (R)-pantoate and beta-alanine
Step 1 of 1: pantoate--beta-alanine ligase (AMP-forming) (EC 6.3.2.1). Genes: panC (EDD55_101330, A0A4R3JGI1)
  (R)-pantoate + beta-alanine + ATP = (R)-pantothenate + AMP + diphosphate + H(+) [RHEA:10912]
